Organism: Lonicera japonica
Source: MapMan bin assignment (PLAZA 5.0)

Genes assigned to this bin (4):
Lj1C990G2, Lj2A197G62, Lj4A92G68, Lj5A232T97

MapMan bin: Protein modification > phosphorylation > CAMK protein kinase superfamily > protein kinase (PEPRK)
Identifier: 18.4.5.6
Parent bin: Protein modification > phosphorylation > CAMK protein kinase superfamily
